Glutathione biosynthesis in Dacryopinax primogenitus

Class: Sulfur metabolism. Proteins placed by automatic annotation (unreviewed entries).

Sub-pathway: glutathione from L-cysteine and L-glutamate
Step 1 of 2: glutamate--cysteine ligase (EC 6.3.2.2). Genes: DACRYDRAFT_20897 (M5GFQ5), DACRYDRAFT_105565 (M5GFW7)
  L-cysteine + L-glutamate + ATP = gamma-L-glutamyl-L-cysteine + ADP + phosphate + H(+) [RHEA:13285]
Step 2 of 2: glutathione synthase (EC 6.3.2.3). Genes: DACRYDRAFT_49971 (M5G2Z7)
  gamma-L-glutamyl-L-cysteine + glycine + ATP = glutathione + ADP + phosphate + H(+) [RHEA:13557]
